One subsystem of Gut microbiome atlas model msp_0029, a genome-scale metabolic model of [Eubacterium] eligens (metagenomic species pangenome msp_0029): 6 reactions.
The model file names no subsystems; reactions are grouped by the subsystem or pathway that their identifiers have in BiGG, VMH, KEGG or MetaCyc, so a group may be only a fragment of its pathway.

1. rxn07679, EC 4.2.1.17, 4.2.1.74
   H2O + trans-2-Enoyl-OPC8-CoA -> 3-Hydroxy-OPC8-CoA  (cytosol)

2. rxn07680, EC 1.1.1.35, 1.1.1.211
   NADH + H+ + 3-Oxo-OPC8-CoA -> NAD + 3-Hydroxy-OPC8-CoA  (cytosol)

3. rxn07683, EC 4.2.1.17, 4.2.1.74
   H2O + trans-2-Enoyl-OPC6-CoA -> 3-Hydroxy-OPC6-CoA  (cytosol)

4. rxn07684, EC 1.1.1.35, 1.1.1.211
   NADH + H+ + 3-Oxo-OPC6-CoA -> NAD + 3-Hydroxy-OPC6-CoA  (cytosol)

5. rxn07687, EC 4.2.1.17, 4.2.1.74
   H2O + trans-2-Enoyl-OPC4-CoA -> 3-Hydroxy-OPC4-CoA  (cytosol)

6. rxn07688, EC 1.1.1.35, 1.1.1.211
   NADH + H+ + 3-Oxo-OPC4-CoA -> NAD + 3-Hydroxy-OPC4-CoA  (cytosol)

Subsystem: alpha-Linolenic acid metabolism